# Protein modification > glycosylation > N-linked glycosylation > dolichol-phosphate-glucose synthase (ALG5)

Organism: Aegilops tauschii
Source: MapMan bin assignment (PLAZA 5.0)

Genes assigned to this bin (1):
- AET5Gv21110900

Identifier: 18.1.1.3
Parent bin: Protein modification > glycosylation > N-linked glycosylation
